# Biosynthesis of unsaturated fatty acids - Sulfitobacter albidus
KEGG pathway sual01040
Organism: Sulfitobacter albidus (Prokaryotes > Bacteria > Alphaproteobacteria > Sulfitobacter)
The steps and any description are KEGG's general ones. This genome's genes are matched to them by orthology.
Class: Metabolism > Lipid metabolism

Reactions:
Palmitoyl-CoA => Hexadecanoic acid. Palmitoyl-CoA + H2O <=> CoA + Hexadecanoic acid (R01274, EC 3.1.2.2, 3.1.2.20, 3.1.2.-). Catalysed by acyl-CoA thioesterase I: KDD17_00725; acyl-CoA thioesterase II: KDD17_17785.
